Path2Models BMID000000141152: Limonene and pinene degradation
Organism: Shewanella sp. (strain ANA-3)
4 reactions and 4 genes.
The model assigns no subsystems; reactions are grouped by the KEGG pathway of their KEGG reaction, so a group may be only a fragment of its pathway. Arrows are two-way because the pipeline did not curate directions.

1. Aldehyde:NAD+ oxidoreductase, EC 1.2.1.3
   H2O + perillyl aldehyde + NAD(+) <-> 2 H(+) + NADH(2-) + perillate  (intracellular)
   Genes: Shewana3_0250
   KEGG R06366

2. trans-2-Methyl-5-isopropylhexa-2,5-dienoyl-CoA hydro-lyase, EC 4.2.1.17
   3-Hydroxy-2,6-dimethyl-5-methylene-heptanoyl-CoA <-> trans-2-Methyl-5-isopropylhexa-2,5-dienoyl-CoA + H2O  (intracellular)
   Genes: Shewana3_0024 or Shewana3_1461
   KEGG R06412

3. cis-2-Methyl-5-isopropylhexa-2,5-dienoyl-CoA hydro-lyase, EC 4.2.1.17
   3-Hydroxy-2,6-dimethyl-5-methylene-heptanoyl-CoA <-> cis-2-Methyl-5-isopropylhexa-2,5-dienoyl-CoA + H2O  (intracellular)
   Genes: Shewana3_0024 or Shewana3_1461
   KEGG R06411

4. 2-hydroxy-4-isopropenylcyclohexane-1-carboxyl-CoA hydro-lyase, EC 4.2.1.-
   H2O + Perillyl-CoA <-> 2-Hydroxy-4-isopropenylcyclohexane-1-carboxyl-CoA  (intracellular)
   Genes: Shewana3_3602
   KEGG R06369

Genes: Shewana3_0250, Shewana3_0024, Shewana3_1461, Shewana3_3602